Target: Rbp3
Organism: Mus musculus (translated from human by orthology)
Evidence: text mining, prediction, high-throughput screens or automatic expansion of pathway diagrams; not curated as such by hand
Identifier: A0A0R4J0H3

Text-mined or predicted regulation:
- Znf354c (Zinc finger protein 354C) induces transcription of Rbp3 [ExTRI; PMID 11278819]
- Transcription factors without a cited paper, each regulates transcription of Rbp3: Ctcf, Stat1 [PAZAR, DoRothEA confidence D]; E2f1 [RegNetwork, TRED, DoRothEA confidence D]